INHBA
Organism: Macaca mulatta

Receptors in cell-cell communication lists:
1. ACVR1: listed by ConnectomeDB2025; inferred from the human pair; PMID 32515349
2. ACVR1B: listed by ConnectomeDB2025; inferred from the human pair; PMID 15196700, 32515349
3. ACVR1C: listed by ConnectomeDB2025; inferred from the human pair; PMID 15196700
4. ACVR2A: listed by ConnectomeDB2025; inferred from the human pair; PMID 15196700, 35643319, 9032295
5. ACVR2B: listed by ConnectomeDB2025; inferred from the human pair; PMID 9202237
6. BMPR2: listed by ConnectomeDB2025; inferred from the human pair; PMID 12493742, 35643319
7. ENG: listed by ConnectomeDB2025; inferred from the human pair; PMID 9872992
8. TGFBR3: listed by ConnectomeDB2025; inferred from the human pair; PMID 10746731